A KEGG organism pathway
Organism: Furfurilactobacillus rossiae (Prokaryotes > Bacteria > Bacilli > Furfurilactobacillus)
Genes are placed on KEGG's reference pathway by orthology. The organism may not use every step.
Only part of this genome's gene assignments is listed here.

## Genes
  LROSL1_0854: DNA ligase [K01972; EC 6.5.1.2]
  LROSL1_0013: Replicative DNA helicase [K02314; EC 5.6.2.3]
  LROSL1_1353: DNA primase [K02316; EC 2.7.7.101]
  LROSL1_1042: DNA polymerase I [K02335; EC 2.7.7.7]
  LROSL1_1347: DNA polymerase III alpha subunit [K02337; EC 2.7.7.7]
  LROSL1_0002: DNA polymerase III beta subunit [K02338; EC 2.7.7.7]
  LROSL1_1440: DNA polymerase III delta subunit [K02340; EC 2.7.7.7]
  LROSL1_1982: DNA polymerase III delta prime subunit [K02341; EC 2.7.7.7]
  LROSL1_1871: Exonuclease [K02342; EC 2.7.7.7]
  LROSL1_1989: DNA polymerase III subunits gamma and tau [K02343; EC 2.7.7.7]
  LROSL1_0009: Single-stranded DNA-binding protein [K03111]
  LROSL1_0393: Ribonuclease HI [K03469; EC 3.1.26.4]
  LROSL1_1243: Ribonuclease HI [K03469; EC 3.1.26.4]
  LROSL1_1294: Ribonuclease HII [K03470; EC 3.1.26.4]
  LROSL1_1395: DNA polymerase III alpha subunit [K03763; EC 2.7.7.7]

This pathway is DNA replication - Furfurilactobacillus rossiae.
KEGG pathway lros03030
Class: Genetic Information Processing > Replication and repair

A complex network of interacting proteins and enzymes is required for DNA replication. Generally, DNA replication follows a multistep enzymatic pathway. At the DNA replication fork, a DNA helicase (DnaB or MCM complex) precedes the DNA synthetic machinery and unwinds the duplex parental DNA in cooperation with the SSB or RPA. On the leading strand, replication occurs continuously in a 5 to 3 direction, whereas on the lagging strand, DNA replication occurs discontinuously by synthesis and joining of short Okazaki fragments. In prokaryotes, the leading strand replication apparatus consists of a DNA polymerase (pol III core), a sliding clamp (beta), and a clamp loader (gamma delta complex). The DNA primase (DnaG) is needed to form RNA primers. Normally, during replication of the lagging-strand DNA template, an RNA primer is removed either by an RNase H or by the 5 to 3 exonuclease activity of DNA pol I, and the DNA ligase joins the Okazaki fragments. In eukaryotes, three DNA polymerases (alpha, delta, and epsilon) have been identified. DNA primase forms a permanent complex with DNA polymerase alpha. PCNA and RFC function as a clamp and a clamp loader. FEN 1 and RNase H1 remove the RNA from the Okazaki fragments and DNA ligase I joins the DNA.
